Exchange and demand reactions in Pseudooceanicola nanhaiensis DSM 18065
Subsystem of EMBL GEMs Pseudooceanicola nanhaiensis DSM 18065, a genome-scale metabolic model of Pseudooceanicola nanhaiensis DSM 18065. It holds 142 reactions.

Boundary reactions, extracellular space, both ways: (S)-Propane-1,2-diol; D-Glucose; H2O; 2',3'-Cyclic AMP; 2',3'-Cyclic CMP; 2',3'-Cyclic GMP; 2',3'-Cyclic UMP; H+; Bicarbonate; 2-Phosphoglycolate; L-Leucine; 3'-AMP; 3'-cmp; 3'-GMP; 3 Hydroxyphenylacetic acid; L-alanine-D-glutamate-meso-2,6-diaminoheptanedioate; 3'-UMP; 4-Aminobenzoate; 4-Hydroxybenzaldehyde; 4-Hydroxybenzoate; L-Alanine; Chloride; 5-Dehydro-D-gluconate; L-Arabinose; 4-Aminobutanoate; Acetaldehyde; Acetate; Choline; Phosphate; Adenosine; Ammonium; Agmatine; L-Asparagine; D-Alanine; Glycine; L-Threonine; L-Arginine; Cys-Gly; Maltose; N-Acetyl-D-glucosamine(anhydrous)N-Acetylmuramic acid; D Arabinose; Fe3+; L-Lysine; L-Aspartate; Potassium; L-Proline; Methanol; R R 2 3 Butanediol; Butanol; Butyrate (n-C4:0); Calcium; Catechol; Choline sulfate; Citrate; Magnesium; Mn2+; Co2+; Zinc; Succinate; Formate; Oxalate; CO2; Cu2+; Cu+; Cyanate; O2; L-Glutamate; Cytidine; Decanoate (n-C10:0); D-Serine; Ethanolamine; Ethanol; H2; Fe2+; Ferulate; Folate; D-Fructose; Sn-Glycero-3-phosphocholine; Sn-Glycero-3-phospho-1-inositol; Glycerophosphoserine; D-Galactose; D-Galactonate; Reduced glutathione; D-Gluconate; D-Glucuronate; Glycerol 3-phosphate; Glycine betaine; Glycerol 2-phosphate; Glycerol; Guanosine; Guanine; Hydrogen sulfide; L-Histidine; 4-Hydroxyphenylacetate; Hypoxanthine; Taurine; Isobutyrate; Indole 3 acetaldehyde; L-Isoleucine; KDO(2)-lipid IV(A); Lactose; L-Lactate; Maltoheptaose; D-Mannose 6-phosphate; L-Methionine; Molybdate; Undecaprenyl diphosphate; NMN; Nitrite; Nitrate; Uridine; Undecaprenyl diphosphate galactose-rhamnose-mannose-abequose-acetyl; Octanoate (n-C8:0); Phenylacetaldehyde; Phenylacetic acid; Phthiocerol dimycocerosate A (Mtb); Propionate (n-C3:0); 1-Propanol; L-Prolinylglycine; Putrescine; Pyruvate; Sulfate; L-Valine; D-Ribose; Salmochelin-S4-Fe-III; Salmochelin-S4; Sulfur; Thiamin; Trehalose; Thiosulfate; Undecaprenyl phosphate; Vanillin; Xanthine; D-Xylose; L-Xylulose.

Boundary reactions, cytosol, leaves the system: 2-Octaprenyl-6-hydroxyphenol; 4-Hydroxy-benzyl alcohol; 5'-deoxyribose; Bis-molybdopterin guanine dinucleotide; Heme O; Lipoate (protein bound); Siroheme.